Pyruvate fermentation to lactate in Ameiurus melas

Class: Fermentation. Proteins placed by automatic annotation (unreviewed entries).

Sub-pathway: (S)-lactate from pyruvate
Step 1 of 1: L-lactate dehydrogenase (EC 1.1.1.27). Genes: AMELA_G00183470 (A0A7J6AEG7), AMELA_G00158670 (A0A7J6AGQ7), AMELA_G00159660 (A0A7J6AIH9)
  (S)-lactate + NAD(+) = pyruvate + NADH + H(+) [RHEA:23444]
